2-deoxy-D-ribose 1-phosphate degradation in Prosthecobacter dejongeii

Class: Carbohydrate degradation. Proteins placed by automatic annotation (unreviewed entries).

Sub-pathway: D-glyceraldehyde 3-phosphate and acetaldehyde from 2-deoxy-alpha-D-ribose 1-phosphate
Step 2 of 2: deoxyribose-phosphate aldolase (EC 4.1.2.4). Genes: deoC (HNQ64_003097, A0A7W7YMQ9)
  2-deoxy-D-ribose 5-phosphate = D-glyceraldehyde 3-phosphate + acetaldehyde [RHEA:12821]
